Serotonin biosynthesis in Echeneis naucrates

Class: Aromatic compound metabolism. Proteins placed by automatic annotation (unreviewed entries).

Sub-pathway: serotonin from L-tryptophan
Step 1 of 2: tryptophan 5-monooxygenase (EC 1.14.16.4). Genes: tph1a (A0A665UMC8), tph2 (A0A665VAY9)
  (6R)-L-erythro-5,6,7,8-tetrahydrobiopterin + L-tryptophan + O2 = 5-hydroxy-L-tryptophan + (4aS,6R)-4a-hydroxy-L-erythro-5,6,7,8-tetrahydrobiopterin [RHEA:16709]
